Organism: Mus musculus (translated from human by orthology)
Evidence: text mining, prediction, high-throughput screens or automatic expansion of pathway diagrams; not curated as such by hand

Text-mined or predicted regulation:
Ins1 (Insulin-1) acts on [this gene product] [REACH; PMID 21148297]
Ins2 (Insulin-2) acts on [this gene product] [REACH; PMID 21148297]
Ar (Androgen receptor) regulates transcription of [this gene product] [HTRIdb, ReMap, DoRothEA confidence D; PMID 20610535]
Transcription factors without a cited paper, each regulates transcription of [this gene product]: Ahr, Arnt, Ascl1, Batf, Foxp1, Gtf2b, Hnf1b, Hoxb13, Irf9, Mafb, Max, Myod1, Ncoa3, Nfkb2, Pou4f2, Runx3, Terf2, Znf143 [ReMap, DoRothEA confidence D]; Cebpa [HOCOMOCO, PAZAR, ReMap, DoRothEA confidence B]; Ctcf, E2f1, E2f4, Egr1, Esr1, Ets1, Fos, Hnf4a, Mitf, Runx1, Stat1, Tal1, Tfap2c [PAZAR, DoRothEA confidence D]; Foxa1, Gata2, Sox2 [PAZAR, ReMap, DoRothEA confidence B]; Gata3 [HOCOMOCO, PAZAR, DoRothEA confidence C]; Hif1a, Hoxa9, Pdx1 [HOCOMOCO, ReMap, DoRothEA confidence C]; Maff, Mafk [ENCODE-proximal]

Target: Ralgapa2
Identifier: A0A0A0MQD7